Organism: Sphingobacterium siyangense. Proteins placed by automatic annotation (unreviewed entries).

Sub-pathway: 2-oxobutanoate from L-threonine
Step 1 of 1: threonine ammonia-lyase (EC 4.3.1.19). Genes: ilvA (BCY89_10135, A0A420FM90)
  L-threonine = 2-oxobutanoate + NH4(+) [RHEA:22108]

Sub-pathway: L-isoleucine from 2-oxobutanoate
Step 1 of 4: acetolactate synthase (EC 2.2.1.6). Genes: BCY89_10090 (A0A420FM27), BCY89_10095 (A0A420FM37)
  2 pyruvate + H(+) = (2S)-2-acetolactate + CO2 [RHEA:25249]
Step 2 of 4: ketol-acid reductoisomerase (NADP(+)) (EC 1.1.1.86); ketol-acid reductoisomerase [NAD(P)(+)] (EC 1.1.1.383). Genes: ilvC (BCY89_10105, A0A420FM51)
  (2R)-2,3-dihydroxy-3-methylbutanoate + NADP(+) = (2S)-2-acetolactate + NADPH + H(+) [RHEA:22068]
  (2R,3R)-2,3-dihydroxy-3-methylpentanoate + NADP(+) = (S)-2-ethyl-2-hydroxy-3-oxobutanoate + NADPH + H(+) [RHEA:13493]
Step 3 of 4: dihydroxy-acid dehydratase (EC 4.2.1.9). Genes: ilvD (BCY89_26450, A0A420G134)
  (2R)-2,3-dihydroxy-3-methylbutanoate = 3-methyl-2-oxobutanoate + H2O [RHEA:24809]
  (2R,3R)-2,3-dihydroxy-3-methylpentanoate = (S)-3-methyl-2-oxopentanoate + H2O [RHEA:27694]
Step 3 of 4: dihydroxy-acid dehydratase (EC 4.2.1.9). Genes: ilvD (BCY89_10085, A0A420FM21)
  (2R,3R)-2,3-dihydroxy-3-methylpentanoate = (S)-3-methyl-2-oxopentanoate + H2O [RHEA:27694]
  (2R)-2,3-dihydroxy-3-methylbutanoate = 3-methyl-2-oxobutanoate + H2O [RHEA:24809]
Step 4 of 4: branched-chain-amino-acid transaminase (EC 2.6.1.42). Genes: ilvE (BCY89_10080, A0A420FM80), BCY89_25835 (A0A420G1T6)
  L-valine + 2-oxoglutarate = 3-methyl-2-oxobutanoate + L-glutamate [RHEA:24813]
  L-leucine + 2-oxoglutarate = 4-methyl-2-oxopentanoate + L-glutamate [RHEA:18321]
  L-isoleucine + 2-oxoglutarate = (S)-3-methyl-2-oxopentanoate + L-glutamate [RHEA:24801]

Pathway: L-isoleucine biosynthesis (amino-acid biosynthesis) in Sphingobacterium siyangense.
